A KEGG organism pathway
Organism: Pseudomyrmex gracilis (graceful twig ant) (Eukaryotes > Animals > Insects > Hymenoptera)
Genes are placed on KEGG's reference pathway by orthology. The organism may not use every step.

[Genes]
* Pop1 (109859700): ribonucleases P/MRP protein subunit POP1 isoform X1 [K01164; EC 3.1.26.5]
* CkIIalpha (109853889): casein kinase II subunit alpha isoform X1 [K03097; EC 2.7.11.1]
* CkIIbeta (109854177): casein kinase II subunit beta [K03115]
* eIF6 (109854342): translation initiation factor 6 [K03264]
* Pop5 (109854172): ribonuclease P/MRP protein subunit POP5 [K03537; EC 3.1.26.5]
* Pop4 (109854636): ribonuclease P protein subunit p29 [K03538; EC 3.1.26.5]
* Rpp30 (109856990): ribonuclease P protein subunit p30 [K03539; EC 3.1.26.5]
* drosha (109852400): ribonuclease 3 isoform X1 [K03685; EC 3.1.26.3]
* Non1 (109855344): nucleolar GTP-binding protein [K06943]
* RIOK1 (109861105): serine/threonine-protein kinase RIO1-like [K07178; EC 2.7.11.1]
* RIOK2 (109860550): serine/threonine-protein kinase rio2 [K07179; EC 2.7.11.1]
* Nmd3 (109853580): 60S ribosomal export protein NMD3 [K07562]
* Ran (109855901): GTP-binding nuclear protein Ran [K07936]
* Rtc1 (109857626): RNA 3'-terminal phosphate cyclase-like protein [K11108]
* Gar1 (109852114): H/ACA ribonucleoprotein complex subunit 1 [K11128]
* NHP2 (109855153): H/ACA ribonucleoprotein complex subunit 2 [K11129]
* Nop10 (109851687): H/ACA ribonucleoprotein complex subunit 3 [K11130]
* Nop60B (109858570): H/ACA ribonucleoprotein complex subunit 4 [K11131; EC 5.4.99.-]
* 109863176: RNA-binding protein NOB1 [K11883]
* pcm (109860415): 5'-3' exoribonuclease 1 [K12618; EC 3.1.13.-]
* Rat1 (109857581): 5'-3' exoribonuclease 2 [K12619; EC 3.1.13.-]
* hoip (109851868): NHP2-like protein 1 homolog [K12845]
* Nxt1 (109862115): NTF2-related export protein-like [K14285]
* emb (109853218): exportin-1 [K14290]
* l(1)G0020 (109864236): N-acetyltransferase 10 [K14521; EC 2.3.1.-]
* Rpp25 (109854159): ribonuclease P protein subunit p25-like protein [K14525; EC 3.1.26.5]
* Rpp20 (109859430): ribonuclease P protein subunit p20 [K14527; EC 3.1.26.5]
* 109864087: ribonuclease P protein subunit p40-like isoform X1 [K14530; EC 3.1.26.5]
* 109859348: ribosome assembly protein 1 [K14536; EC 3.6.5.-]
* Ns2 (109851988): nuclear GTP-binding protein [K14537]
* Ns1 (109858751): nuclear GTP-binding protein [K14538]
* Ns3 (109851771): large subunit GTPase 1 [K14539; EC 3.6.1.-]
* Mat89Ba (109862007): U3 small nucleolar RNA-associated protein 22 [K14544]
* 109860573: ribosomal RNA-processing protein 7 [K14545]
* 109852870: U3 small nucleolar RNA-associated protein 5 [K14546]
* l(3)72Dn (109856011): U3 small nucleolar RNA-associated protein 4 [K14548]
* 109855643: U3 small nucleolar RNA-associated protein 15 [K14549]
* l(2)05287 (109854257): NET1-associated nuclear protein 1 (U3 small nucleolar RNA-associated protein 17) [K14552]
* wcd (109860778): U3 small nucleolar RNA-associated protein 18 [K14553]
* 109857476: U3 small nucleolar RNA-associated protein 21 [K14554]
* 109860780: U3 small nucleolar RNA-associated protein 13 [K14555]
* 109856829: U3 small nucleolar RNA-associated protein 12 [K14556]
* 109855132: U3 small nucleolar RNA-associated protein 6 [K14557]
* 109851921: periodic tryptophan protein 2 [K14558]
* 109851640: U3 small nucleolar ribonucleoprotein protein MPP10 [K14559]
* 109857658: U3 small nucleolar ribonucleoprotein protein IMP3 [K14560]
* 109855941: U3 small nucleolar ribonucleoprotein protein IMP4 [K14561]
* Nop56 (109859228): nucleolar protein 56 [K14564]
* nop5 (109855962): nucleolar protein 58 [K14565]
* Bka (109859017): U3 small nucleolar RNA-associated protein 24 [K14566]
* 109856451: U3 small nucleolar RNA-associated protein 14 [K14567]
* 109854455: ribosomal RNA small subunit methyltransferase NEP1 [K14568; EC 2.1.1.260]
* 109857617: ribosome biogenesis protein BMS1 [K14569]
* smid (109860776): ribosome biogenesis ATPase [K14571]
* 109854962: nucleolar protein 4 [K14573]
* Sbds (109860507): ribosome maturation protein SDO1 [K14574]
* 109863745: ATPase family gene 2 protein homolog A [K14575]
* Ak6 (109860010): adenylate kinase isoenzyme 6 [K18532; EC 2.7.4.3]

This pathway is Ribosome biogenesis in eukaryotes - Pseudomyrmex gracilis (graceful twig ant).
KEGG pathway pgc03008
Class: Genetic Information Processing > Translation
